Nucleocytoplasmic transport - Methanotorris igneus
KEGG pathway mig03013
Organism: Methanotorris igneus (Prokaryotes > Archaea > Methanobacteriota > Methanotorris)
Genes are placed on KEGG's reference pathway by orthology. The organism may not use every step.
Only part of this genome's gene assignments is listed here.
Class: Genetic Information Processing > Translation

The exchange of molecules between the nucleus and cytoplasm is mediated through nuclear pore complexes (NPCs) embedded in the nuclear envelope. The NPC is composed of highly conserved, distinct structural modules: the inner pore ring, the cytoplasmic and nuclear rings as well as the cytoplasmic filaments and the nuclear basket. Nuclear transport receptors (e.g. importins and exportins) mediate translocation of cargos through the NPC. Cargo proteins harbouring a nuclear export signal (NES) bind to exportins and Ran-GTP to form an export complex in the nucleoplasm. Nuclear export of bulk mRNA is provided by the non-karyopherin transport proteins TAP-p15 in a Ran-GTP-independent manner. Several EJC factors are known to function in mRNA export.

Genes:
- Metig_1549: translation elongation factor EF-1, subunit alpha [K03231]
